A KEGG organism pathway
Organism: Quercus suber (cork oak) (Eukaryotes > Plants > Eudicots > Beech family)
The steps and any description are KEGG's general ones. This genome's genes are matched to them by orthology.

## Reactions
- 5-Carboxy-2-pentenoyl-CoA => (3S)-3-Hydroxyadipyl-CoA. 5-Carboxy-2-pentenoyl-CoA + H2O <=> (3S)-3-Hydroxyadipyl-CoA (R06942, EC 4.2.1.17). Catalysed by enoyl-CoA hydratase: 112002213.
- (3S)-3-Hydroxyadipyl-CoA => 3-Oxoadipyl-CoA. (3S)-3-Hydroxyadipyl-CoA + NAD+ <=> 3-Oxoadipyl-CoA + NADH + H+ (R06941, EC 1.1.1.157). Catalysed by 3-hydroxybutyryl-CoA dehydrogenase: 111992611.
- Phenylpyruvate <=> L-Phenylalanine. L-Phenylalanine + 2-Oxoglutarate <=> Phenylpyruvate + L-Glutamate (R00694, EC 2.6.1.1, 2.6.1.5, 2.6.1.9). Catalysed by aspartate aminotransferase, chloroplastic: 111996266; tyrosine aminotransferase: 112000093, 112000313, 112001678, 112012602, 112013265, 112013270; histidinol-phosphate aminotransferase: 111984644, 111988574, 111997499; aspartate aminotransferase, cytoplasmic: 112015329; aspartate aminotransferase, mitochondrial: 111995857, 112034161; bifunctional aspartate aminotransferase and glutamate/aspartate-prephenate aminotransferase: 111986756, 112024944.
- Phenylpyruvate => 2-Hydroxyphenylacetate. Phenylpyruvate + Oxygen <=> 2-Hydroxyphenylacetate + CO2 (R01372, EC 1.13.11.27). Catalysed by 4-hydroxyphenylpyruvate dioxygenase: 112006425.
- Phenylpyruvate <=> 2-Hydroxy-3-phenylpropenoate (R01378, EC 5.3.2.1). Catalysed by phenylpyruvate tautomerase: 112012605, 112015179.
- 2-Phenylacetamide => Phenylacetic acid. 2-Phenylacetamide + H2O <=> Phenylacetic acid + Ammonia (R02540, EC 3.5.1.4). Catalysed by amidase: 111997556, 111997579, 112002197, 112002211, 112003508, 112006914, 112018079, 112018080, 112020759, 112023622, 112023623, 112028700, 112040643.
- L-Phenylalanine => trans-Cinnamate. L-Phenylalanine <=> trans-Cinnamate + Ammonia (R00697, EC 4.3.1.24). Catalysed by phenylalanine ammonia-lyase: 112009271, 112023493, 112025299, 112025332.
- L-Phenylalanine => Phenethylamine. L-Phenylalanine <=> Phenethylamine + CO2 (R00699, EC 4.1.1.28). Catalysed by aromatic-L-amino-acid/L-tryptophan decarboxylase: 111984346, 111984363, 111987515, 111987526, 111987527, 111994300, 111994303, 111995075, 112005716, 112006134, 112013050, 136070715.
- Phenethylamine <=> Phenylacetaldehyde. Phenethylamine + Oxygen + H2O <=> Phenylacetaldehyde + Ammonia + Hydrogen peroxide (R02613, EC 1.4.3.21). Catalysed by primary-amine oxidase: 112010724, 112020846, 112022372, 112025247, 112026714, 112035661, 112038115, 112038121, 112038160, 136061310, 136070400.

## Compounds on the reference map, across all species
Pyruvate; Acetyl-CoA; Succinate; L-Phenylalanine; L-Tyrosine; Acetaldehyde; Succinyl-CoA; Fumarate; Phenylpyruvate; trans-Cinnamate; Benzoyl-CoA; Phenylacetyl-CoA; 2-Hydroxy-2,4-pentadienoate; Phenylacetaldehyde; 4-Hydroxyphenylacetate; 3-(2-Hydroxyphenyl)propanoate; trans-2-Hydroxycinnamate; alpha-Oxo-benzeneacetic acid; 3-Oxoadipyl-CoA; D-Phenylalanine; 2-Phenylacetamide; 2-Hydroxy-3-phenylpropenoate; N-Acetyl-L-phenylalanine; 4-Hydroxy-2-oxopentanoate; 3-(2,3-Dihydroxyphenyl)propanoate; Phenylacetylglutamine; 2-Hydroxy-6-oxonona-2,4-diene-1,9-dioate; Phenethylamine; 3-Hydroxyphenylacetate; Phenylacetylglycine; Phenyllactate; Phenylpropanoate; 2-Hydroxyphenylacetate; Phenylethyl alcohol; 2,6-Dihydroxyphenylacetate; Phenylacetic acid; 3-(3-Hydroxyphenyl)propanoic acid; cis-3-(Carboxy-ethyl)-3,5-cyclo-hexadiene-1,2-diol; trans-3-Hydroxycinnamate; cis-3-(3-Carboxyethenyl)-3,5-cyclohexadiene-1,2-diol; trans-2,3-Dihydroxycinnamate; 2-Hydroxy-6-ketononatrienedioate; 5-Carboxy-2-pentenoyl-CoA; (3S)-3-Hydroxyadipyl-CoA; Phenylglyoxylyl-CoA; 3-Oxo-5,6-dehydrosuberyl-CoA; 3-Oxo-5,6-dehydrosuberyl-CoA semialdehyde; 2-Oxepin-2(3H)-ylideneacetyl-CoA; 2-(1,2-Epoxy-1,2-dihydrophenyl)acetyl-CoA; Polyporic acid

Name of this pathway: Phenylalanine metabolism - Quercus suber (cork oak)
KEGG pathway qsu00360
Class: Metabolism > Amino acid metabolism

## Related pathways
- Glycolysis / Gluconeogenesis; Citrate cycle (TCA cycle); Tyrosine metabolism; Phenylalanine, tyrosine and tryptophan biosynthesis; Tropane, piperidine and pyridine alkaloid biosynthesis
